MapMan bin: Cell cycle organisation > cell cycle control > cyclin-dependent regulation > cyclin activities > cyclin (CYCT)
Species: Micromonas commoda
Database: MapMan bin assignment (PLAZA 5.0)
Identifier: 13.1.1.1.9
Parent bin: Cell cycle organisation > cell cycle control > cyclin-dependent regulation > cyclin activities

Genes assigned to this bin (1):
- MCO01G632
